Organism: Proteiniphilum saccharofermentans. Proteins placed by automatic annotation (unreviewed entries).

Sub-pathway: phenylpyruvate from prephenate
Step 1 of 1: prephenate dehydratase (EC 4.2.1.51). Genes: PSM36_3329 (A0A1R3TEQ7)
  prephenate + H(+) = 3-phenylpyruvate + CO2 + H2O [RHEA:21648]

Pathway: L-phenylalanine biosynthesis (amino-acid biosynthesis) in Proteiniphilum saccharofermentans.
